Pathway: Pantothenate and CoA biosynthesis - Paracidovorax avenae
KEGG pathway aaa00770
Organism: Paracidovorax avenae (Prokaryotes > Bacteria > Betaproteobacteria > Paracidovorax)
The steps and any description are KEGG's general ones. This genome's genes are matched to them by orthology.
Class: Metabolism > Metabolism of cofactors and vitamins

[Coenzyme A biosynthesis, pantothenate => CoA (module M00120, complete in this genome)]
Step 1: Pantothenate => D-4'-Phosphopantothenate. ATP + Pantothenate <=> ADP + D-4'-Phosphopantothenate (R03018, EC 2.7.1.33). Catalysed by type III pantothenate kinase: Acav_4038.
Step 2: D-4'-Phosphopantothenate => (R)-4'-Phosphopantothenoyl-L-cysteine. CTP + D-4'-Phosphopantothenate + L-Cysteine <=> CMP + Diphosphate + (R)-4'-Phosphopantothenoyl-L-cysteine (R04231, EC 6.3.2.5). Catalysed by phosphopantothenoylcysteine decarboxylase / phosphopantothenate---cysteine ligase: Acav_1345.
Step 3: (R)-4'-Phosphopantothenoyl-L-cysteine => Pantetheine 4'-phosphate. (R)-4'-Phosphopantothenoyl-L-cysteine <=> Pantetheine 4'-phosphate + CO2 (R03269, EC 4.1.1.36). Catalysed by phosphopantothenoylcysteine decarboxylase / phosphopantothenate---cysteine ligase: Acav_1345.
Step 4: Pantetheine 4'-phosphate <=> Dephospho-CoA. ATP + Pantetheine 4'-phosphate <=> Diphosphate + Dephospho-CoA (R03035, EC 2.7.7.3). Catalysed by pantetheine-phosphate adenylyltransferase: Acav_3777.
Step 5: Dephospho-CoA => CoA. ATP + Dephospho-CoA <=> ADP + CoA (R00130, EC 2.7.1.24). Catalysed by dephospho-CoA kinase: Acav_3598.

[Pyrimidine degradation, uracil => beta-alanine, thymine => 3-aminoisobutanoate (module M00046, complete in this genome)]
Step 1: Uracil <=> 5,6-Dihydrouracil. 5,6-Dihydrouracil + NAD+ <=> Uracil + NADH + H+ (R00977, EC 1.3.1.1). Catalysed by dihydropyrimidine dehydrogenase (NAD+) subunit PreT: Acav_0939; dihydropyrimidine dehydrogenase (NAD+) subunit PreA: Acav_0940.
Step 2: 5,6-Dihydrouracil => 3-Ureidopropionate. 5,6-Dihydrouracil + H2O <=> 3-Ureidopropionate (R02269, EC 3.5.2.2). Catalysed by dihydropyrimidinase: Acav_0942.
Step 3: 3-Ureidopropionate => beta-Alanine. 3-Ureidopropionate + H2O <=> beta-Alanine + CO2 + Ammonia (R00905, EC 3.5.1.6). Catalysed by beta-ureidopropionase / N-carbamoyl-L-amino-acid hydrolase: Acav_1107, Acav_0943, Acav_4744.
Step 4: New starting compound: Thymine => (R)-5,6-Dihydrothymine. (R)-5,6-Dihydrothymine + NAD+ <=> Thymine + NADH + H+ (R11026, EC 1.3.1.1). Catalysed by dihydropyrimidine dehydrogenase (NAD+) subunit PreT: Acav_0939; dihydropyrimidine dehydrogenase (NAD+) subunit PreA: Acav_0940.
Step 5: (R)-5,6-Dihydrothymine => (R)-3-Ureidoisobutyrate. (R)-5,6-Dihydrothymine + H2O <=> (R)-3-Ureidoisobutyrate (R03055, EC 3.5.2.2). Catalysed by dihydropyrimidinase: Acav_0942.
Step 6: (R)-3-Ureidoisobutyrate => (R)-3-Amino-2-methylpropanoate. (R)-3-Ureidoisobutyrate + H2O <=> (R)-3-Amino-2-methylpropanoate + CO2 + Ammonia (R04666, EC 3.5.1.6). Catalysed by beta-ureidopropionase / N-carbamoyl-L-amino-acid hydrolase: Acav_1107, Acav_0943, Acav_4744.

[Pantothenate biosynthesis, valine/L-aspartate => pantothenate (module M00119, partly present)]
Step 1: L-Valine <=> 3-Methyl-2-oxobutanoic acid. L-Valine + 2-Oxoglutarate <=> 3-Methyl-2-oxobutanoic acid + L-Glutamate (R01214, EC 2.6.1.42). Catalysed by branched-chain amino acid aminotransferase: Acav_0321.
Step 2: 3-Methyl-2-oxobutanoic acid => 2-Dehydropantoate. 5,10-Methylenetetrahydrofolate + 3-Methyl-2-oxobutanoic acid + H2O <=> Tetrahydrofolate + 2-Dehydropantoate (R01226, EC 2.1.2.11). Catalysed by 3-methyl-2-oxobutanoate hydroxymethyltransferase: Acav_3760.
Step 3: 2-Dehydropantoate <=> (R)-Pantoate. (R)-Pantoate + NADP+ <=> 2-Dehydropantoate + NADPH + H+ (R02472, EC 1.1.1.169). Catalysed by 2-dehydropantoate 2-reductase: Acav_3016, Acav_0317, Acav_1438.
Step 4: New starting compound: L-Aspartate => beta-Alanine. Reaction R00489. No gene is listed for this step.
Step 5: (R)-Pantoate + beta-Alanine => Pantothenate. ATP + (R)-Pantoate + beta-Alanine <=> AMP + Diphosphate + Pantothenate (R02473, EC 6.3.2.1). Catalysed by pantoate--beta-alanine ligase: Acav_3761.

[Further reactions]
3-Aminopropanal => beta-Alanine. 3-Aminopropanal + NAD+ + H2O <=> beta-Alanine + NADH + H+ (R00904, EC 1.2.1.3). Catalysed by aldehyde dehydrogenase (NAD+): Acav_1053, Acav_2451, Acav_2537.
CoA + Apo-[acyl-carrier protein] => Acyl-carrier protein + Adenosine 3',5'-bisphosphate. CoA + Apo-[acyl-carrier protein] <=> Adenosine 3',5'-bisphosphate + Acyl-carrier protein (R01625, EC 2.7.8.7, 2.7.8.-). Catalysed by holo-[acyl-carrier protein] synthase: Acav_1214; 4'-phosphopantetheinyl transferase: Acav_3639, Acav_1394.
Pyruvate => (S)-2-Acetolactate. (S)-2-Acetolactate + CO2 <=> 2 Pyruvate (R00226, EC 2.2.1.6). Catalysed by acetolactate synthase I/II/III large subunit: Acav_2171, Acav_2877, Acav_1705; acetolactate synthase I/III small subunit: Acav_2172.
(S)-2-Acetolactate => (R)-2,3-Dihydroxy-3-methylbutanoate. (R)-2,3-Dihydroxy-3-methylbutanoate + NADP+ <=> (S)-2-Acetolactate + NADPH + H+ (R04439, EC 1.1.1.86). Catalysed by ketol-acid reductoisomerase: Acav_2173.
(R)-2,3-Dihydroxy-3-methylbutanoate => 3-Methyl-2-oxobutanoic acid. (R)-2,3-Dihydroxy-3-methylbutanoate <=> 3-Methyl-2-oxobutanoic acid + H2O (R04441, EC 4.2.1.9). Catalysed by dihydroxy-acid dehydratase: Acav_1543.
Pantetheine => Pantetheine 4'-phosphate. ATP + Pantetheine <=> ADP + Pantetheine 4'-phosphate (R02971, EC 2.7.1.33). Catalysed by type III pantothenate kinase: Acav_4038.
N-((R)-Pantothenoyl)-L-cysteine => (R)-4'-Phosphopantothenoyl-L-cysteine. ATP + N-((R)-Pantothenoyl)-L-cysteine <=> ADP + (R)-4'-Phosphopantothenoyl-L-cysteine (R04391, EC 2.7.1.33). Catalysed by type III pantothenate kinase: Acav_4038.

[Modules complete in this genome]
Valine/isoleucine biosynthesis, pyruvate => valine / 2-oxobutanoate => isoleucine (M00019)
Pyrimidine degradation, uracil => beta-alanine, thymine => 3-aminoisobutanoate (M00046)
Coenzyme A biosynthesis, pantothenate => CoA (M00120)
